AMP biosynthesis via salvage pathway in Bifidobacterium ramosum

Class: Purine metabolism. Proteins placed by automatic annotation (unreviewed entries).

Sub-pathway: AMP from ADP
Step 1 of 1: adenylate kinase (EC 2.7.4.3). Genes: adk (DSM100688_0590, A0A6L4X1F3)
  AMP + ATP = 2 ADP [RHEA:12973]

Sub-pathway: AMP from adenine
Step 1 of 1: adenine phosphoribosyltransferase (EC 2.4.2.7). Genes: apt (DSM100688_0443, A0A6L4X469)
  AMP + diphosphate = 5-phospho-alpha-D-ribose 1-diphosphate + adenine [RHEA:16609]
